EMBL GEMs Vibrio sonorensis CAIM 1076: Lipopolysaccharide Biosynthesis / Recycling
Organism: Vibrio sonorensis CAIM 1076
39 reactions and 20 genes.
The model file names no subsystems; reactions are grouped by the subsystem or pathway that their identifiers have in BiGG, VMH, KEGG or MetaCyc, so a group may be only a fragment of its pathway.

reaction | equation | compartment | EC | gene rule | PMID
KDOPS: 3-deoxy -D-manno-octulosonic -acid 8-phosphate synthase | D-Arabinose 5-phosphate + H2O + Phosphoenolpyruvate -> 3-Deoxy-D-manno-octulosonate 8-phosphate + Phosphate | cytosol | 2.5.1.55 | WP_070967148.1 | -
KDOPP: 3-deoxy-manno-octulosonate-8-phosphatase | H2O + 3-Deoxy-D-manno-octulosonate 8-phosphate -> 3-Deoxy-D-manno-2-octulosonate + Phosphate | cytosol | 3.1.3.45 | - | -
KDOCT2: 3-deoxy-manno-octulosonate cytidylyltransferase | CTP + 3-Deoxy-D-manno-2-octulosonate -> CMP-3-deoxy-D-manno-octulosonate + Diphosphate | cytosol | 2.7.7.38 | WP_070971725.1 | -
MOAT: 3-deoxy-D-manno-octulosonic acid transferase | CMP-3-deoxy-D-manno-octulosonate + 2,3,2'3'-Tetrakis(beta-hydroxymyristoyl)-D-glucosaminyl-1,6-beta-D-glucosamine 1,4'-bisphosphate -> CMP + H+ + KDO-lipid IV(A) | cytosol | 2.4.99.12 | WP_070968077.1 | -
MOAT2: 3-deoxy-D-manno-octulosonic acid transferase | CMP-3-deoxy-D-manno-octulosonate + KDO-lipid IV(A) -> CMP + H+ + KDO(2)-lipid IV(A) | cytosol | 2.4.99.13 | WP_070968077.1 | -
EDTXS1: Endotoxin Synthesis (lauroyl transferase) | Dodecanoyl-ACP (n-C12:0ACP) + KDO(2)-lipid IV(A) -> Acyl carrier protein + KDO(2)-lipid IV(A) with laurate | cytosol | 2.3.1.241 | WP_070968128.1 | -
UAGAAT: UDP-N-acetylglucosamine acyltransferase | (R)-3-Hydroxytetradecanoyl-[acyl-carrier protein] + UDP-N-acetyl-D-glucosamine <-> Acyl carrier protein + UDP-3-O-(3-hydroxytetradecanoyl)-N-acetylglucosamine | cytosol | 2.3.1.129 | WP_070970824.1 or (WP_070967536.1 and WP_070970824.1) | -
UHGADA: UDP-3-O-acetylglucosamine deacetylase | H2O + UDP-3-O-(3-hydroxytetradecanoyl)-N-acetylglucosamine -> Acetate + UDP-3-O-(3-hydroxytetradecanoyl)-D-glucosamine | cytosol | 3.5.1.108 | WP_070962437.1 | -
U23GAAT: UDP-3-O-(3-hydroxymyristoyl)glucosamine acyltransferase | (R)-3-Hydroxytetradecanoyl-[acyl-carrier protein] + UDP-3-O-(3-hydroxytetradecanoyl)-D-glucosamine -> Acyl carrier protein + H+ + UDP-2,3-bis(3-hydroxytetradecanoyl)glucosamine | cytosol | 2.3.1.191 | WP_070970821.1 | -
LPADSS: Lipid A disaccaride synthase | 2,3-Bis(3-hydroxytetradecanoyl)-beta-D-glucosaminyl 1-phosphate + UDP-2,3-bis(3-hydroxytetradecanoyl)glucosamine -> H+ + Lipid A Disaccharide + UDP | cytosol | 2.4.1.182 | WP_070970827.1 | -
TDSK: Tetraacyldisaccharide 4'kinase | ATP + Lipid A Disaccharide -> ADP + H+ + 2,3,2'3'-Tetrakis(beta-hydroxymyristoyl)-D-glucosaminyl-1,6-beta-D-glucosamine 1,4'-bisphosphate | cytosol | 2.7.1.130 | - | -
USHD: UDP-sugar hydrolase | H2O + UDP-2,3-bis(3-hydroxytetradecanoyl)glucosamine -> 2 H+ + 2,3-Bis(3-hydroxytetradecanoyl)-beta-D-glucosaminyl 1-phosphate + UMP | cytosol | 3.6.1.54 | WP_070963651.1 or WP_070967151.1 | -
EDTXS2: Endotoxin Synthesis (myristoyl transferase) | KDO(2)-lipid IV(A) with laurate + Myristoyl-ACP (n-C14:0ACP) -> Acyl carrier protein + KDO(2)-lipid (A) | cytosol | 2.3.1.243 | WP_070968132.1 | -
HEPT1: Heptosyltransferase I (LPS core synthesis) | ADP-L-glycero-D-manno-heptose + KDO(2)-lipid (A) -> ADP + H+ + Heptosyl-kdo2-lipidA | cytosol | 2.4 | - | -
HEPT2: Heptosyltransferase II (LPS core synthesis) | ADP-L-glycero-D-manno-heptose + Heptosyl-kdo2-lipidA -> ADP + H+ + Heptosyl-heptosyl-kdo2-lipidA | cytosol | 2 | WP_070968069.1 | -
GLCTR4: Glucosyltransferase (LPS core synthesis) (glucosyl-(1->4Hep1)-heptosyl-(1->3)-heptosyl-(1->5)-kdo2-lipidA) | Heptosyl-heptosyl-kdo2-lipidA + UDPglucose -> H+ + UDP + Glucosyl-heptosyl-heptosyl-kdo2-lipidA | cytosol | - | WP_070968101.1 | -
HEPT5: Heptosyltransferase (LPS core synthesis) (heptosyl-(1->3Hep2)-glucosyl-(1->4Hep1)-heptosyl-(1->3)-heptosyl-(1->5)-kdo2-lipidA) | ADP-L-glycero-D-manno-heptose + Glucosyl-heptosyl-heptosyl-kdo2-lipidA -> ADP + H+ + Heptosyl-glucosyl-heptosyl-heptosyl-kdo2-lipidA | cytosol | - | - | -
GM1LIPAabcpp: Geobacter metallireucens modelified lipid A transport via ABC system (periplasm) | ATP [cytosol] + H2O [cytosol] + Heptosyl-glucosyl-heptosyl-heptosyl-kdo2-lipidA [cytosol] -> ADP [cytosol] + H+ [cytosol] + Phosphate [cytosol] + Heptosyl-glucosyl-heptosyl-heptosyl-kdo2-lipidA [periplasm] | several | - | WP_070971630.1 | -
LA4NTGM1pp: 4-amino-4-deoxy-L-arabinotransferase (LPS lipid A modification, periplasmic face of membrane)) | Undecaprenyl phosphate-4-amino-4-deoxy-L-arabinose + Heptosyl-glucosyl-heptosyl-heptosyl-kdo2-lipidA -> Undecaprenyl phosphate + 4-Amino-4-deoxy-L-arabinose modified core oligosaccharide lipid A (G. metallireducens, variant 1) | periplasm | - | - | -
GM1LIPAabctex: G. metallireducens core lipid A transport via ABC system (periplasm to extracellular) | ATP [cytosol] + H2O [cytosol] + 4-Amino-4-deoxy-L-arabinose modified core oligosaccharide lipid A (G. metallireducens, variant 1) [periplasm] -> ADP [cytosol] + H+ [cytosol] + Phosphate [cytosol] + 4-Amino-4-deoxy-L-arabinose modified core oligosaccharide lipid A (G. metallireducens, variant 1) [extracellular space] | several | - | - | -
UDCPPtppi: Undecaprenyl phosphate transport (cytoplasm to periplasm) | Undecaprenyl phosphate [periplasm] -> Undecaprenyl phosphate [cytosol] | several | - | - | -
OGLT: Galactosyltransferase LPS O antigen biosynthesis | Undecaprenyl phosphate + UDPgalactose -> UMP + Undecaprenyl-diphosphate-galactose | cytosol | - | - | -
ORLT: Rhamnosyl transferase LPS O antigen biosynthesis | DTDP-L-rhamnose + Undecaprenyl-diphosphate-galactose -> DTDP + H+ + Undecaprenyl-diphosphate-galactose-rhamnose | cytosol | - | - | -
OMLT: Mannosyl transferase LPS O antigen biosynthesis | GDP-D-mannose + Undecaprenyl-diphosphate-galactose-rhamnose -> GDP + H+ + Undecaprenyl-diphosphate-galactose-rhamnose-mannose | cytosol | - | - | -
OALT: Abequosyl transferase LPS O antigen biosynthesis | Undecaprenyl-diphosphate-galactose-rhamnose-mannose + CDP-abequose -> CDP + H+ + Undecaprenyl diphosphate galactose-rhamnose-mannose-abequose | cytosol | - | - | -
LIPAabcpp: Lipid A transport via ABC system (periplasm) | ATP [cytosol] + H2O [cytosol] + KDO(2)-lipid (A) [cytosol] -> ADP [cytosol] + H+ [cytosol] + Phosphate [cytosol] + KDO(2)-lipid (A) [periplasm] | several | - | WP_070963001.1 or WP_070971630.1 | -
LIPAtex: Lipid A transport via vector (periplasm to extracellular) | KDO(2)-lipid (A) [periplasm] -> KDO(2)-lipid (A) [extracellular space] | several | - | - | -
EDTXS3: Endotoxin Synthesis (palmitoleoyl ACP) | Cis-hexadec-9-enoyl-[acyl-carrier protein] (n-C16:1) + KDO(2)-lipid IV(A) -> Acyl carrier protein + KDO(2)-lipid IV(A) with palmitoleoyl | cytosol | - | WP_070968128.1 | -
EDTXS4: Endotoxin Synthesis (myristoyl transferase) | KDO(2)-lipid IV(A) with palmitoleoyl + Myristoyl-ACP (n-C14:0ACP) -> Acyl carrier protein + Cold adapted KDO(2)-lipid (A) | cytosol | - | WP_070968132.1 | -
LIPACabcpp: Lipid (cold) A transport via ABC system (periplasm) | ATP [cytosol] + H2O [cytosol] + Cold adapted KDO(2)-lipid (A) [cytosol] -> ADP [cytosol] + H+ [cytosol] + Phosphate [cytosol] + Cold adapted KDO(2)-lipid (A) [periplasm] | several | - | WP_070963001.1 | -
CLIPAtex: Cold lipid A transport via vector (periplasm to extracellular) | Cold adapted KDO(2)-lipid (A) [periplasm] -> Cold adapted KDO(2)-lipid (A) [extracellular space] | several | - | - | -
S7PI: Sedoheptulose 7-phosphate isomerase | Sedoheptulose 7-phosphate -> D-Glycero-D-manno-heptose 7-phosphate | cytosol | 5.3.1.28 | WP_070968513.1 | -
GMHEPK: D-glycero-D-manno-heptose 7-phosphate kinase | ATP + D-Glycero-D-manno-heptose 7-phosphate -> ADP + D-Glycero-D-manno-heptose 1,7-bisphosphate + H+ | cytosol | - | WP_070972395.1 | -
GMHEPPA: D-glycero-D-manno-heptose 1,7-bisphosphate phosphatase | D-Glycero-D-manno-heptose 1,7-bisphosphate + H2O -> D-Glycero-D-manno-heptose 1-phosphate + Phosphate | cytosol | - | WP_070968565.1 | -
GMHEPAT: D-glycero-D-manno-hepose 1-phosphate adenyltransferase | ATP + D-Glycero-D-manno-heptose 1-phosphate + H+ -> ADP-D-glycero-D-manno-heptose + Diphosphate | cytosol | 2.7.7.70 | WP_070972395.1 | -
AGMHE: ADP-D-glycero-D-manno-heptose epimerase | ADP-D-glycero-D-manno-heptose -> ADP-L-glycero-D-manno-heptose | cytosol | 5.1.3.20 | WP_070968057.1 | -
UDPGDC: UDP-glucuronate C-4'' decarboxylase | NAD+ + UDP-D-glucuronate -> CO2 + NADH + UDP-4-keto-pyranose | cytosol | 1.1.1.305 | - | -
UDPKAAT: UDP-4''-ketopentose:UDP-4-amino-4-deoxy-L-arabinose aminotransferase | L-Glutamate + UDP-4-keto-pyranose <-> 2-Oxoglutarate + Uridine 5''-diphospho-{beta}-4-deoxy-4-amino-L-arabinose | cytosol | 2.6.1.87 | - | -
ULA4Ntppi: Transport (cytoplasm to periplasm) | Undecaprenyl phosphate-4-amino-4-deoxy-L-arabinose [cytosol] -> Undecaprenyl phosphate-4-amino-4-deoxy-L-arabinose [periplasm] | several | - | - | -